Organism: Olea europaea
Source: MapMan bin assignment (PLAZA 5.0)

Genes assigned to this bin (1):
- Oeu024896.1

MapMan bin: RNA processing > RNA 3'-end processing > snRNA maturation > DSP snRNA processing complex > component DSP2
Identifier: 16.3.2.1.2
Parent bin: RNA processing > RNA 3'-end processing > snRNA maturation > DSP snRNA processing complex
